Glutamine biosynthesis I

Organism: Oryza meridionalis
Source: Plant Reactome R-OME-1119293; GO: L-glutamine biosynthetic process (GO:1901704)

Inferred computationally, by protein orthology, from the curated rice pathway; names of forms and residue numbers follow that pathway's proteins.

Parent pathway: Amino acid biosynthesis

Steps:

1. Formation of L-Gln from L-Glu in cytosol
NH3 + ATP + L-Glu => ADP + L-Gln + Pi
Takes place in: cytosol
Catalyst: glutamate-ammonia ligase, glutamine synthetase activity (EC 6.3.1.2)
Where:
  L-Glu = L-glutamate(1-)
  L-Gln = L-glutamine zwitterion
  glutamate-ammonia ligase = any of OMERI03G08350, OMERI03G28390, OMERI02G30370
Leads on, in another pathway, to: L-glutamine+2-oxaloglutarate+ 2 reduced ferredoxins->2 L-glutamate+2 oxidized ferredoxins (in Glutamate biosynthesis V); glutamate synthesis (NADH dependent) plastidic (in Glutamate biosynthesis IV)

Members (3): OMERI02G30370, OMERI03G08350, OMERI03G28390